A KEGG organism pathway
Organism: Maribacter hydrothermalis (Prokaryotes > Bacteria > Bacteroidota > Maribacter)
Genes are placed on KEGG's reference pathway by orthology. The organism may not use every step.

[Reactions]
5-Oxopentanoate <=> Glutarate. 5-Oxopentanoate + NAD+ + H2O <=> Glutarate + NADH + H+ (R02401, EC 1.2.1.20). Catalysed by succinate-semialdehyde dehydrogenase / glutarate-semialdehyde dehydrogenase: BTR34_07970, BTR34_17595.
Glutaryl-CoA => Crotonoyl-CoA. Glutaryl-CoA + Electron-transferring flavoprotein <=> Crotonoyl-CoA + Reduced electron-transferring flavoprotein + CO2 (R02488, EC 1.3.8.6). Catalysed by glutaryl-CoA dehydrogenase: BTR34_10475.
Acetoacetyl-CoA => Acetyl-CoA. 2 Acetyl-CoA <=> CoA + Acetoacetyl-CoA (R00238, EC 2.3.1.9). Catalysed by acetyl-CoA C-acetyltransferase: BTR34_02440.
L-2-Aminoadipate 6-semialdehyde <=> L-2-Aminoadipate (R13037). Catalysed by L-aminoadipate-semialdehyde dehydrogenase: BTR34_07385.
[Dihydrolipoyllysine-residue succinyltransferase] S-glutaryldihydrolipoyllysine => Glutaryl-CoA. Glutaryl-CoA + Enzyme N6-(dihydrolipoyl)lysine <=> CoA + [Dihydrolipoyllysine-residue succinyltransferase] S-glutaryldihydrolipoyllysine (R02571, EC 2.3.1.61). Catalysed by 2-oxoglutarate dehydrogenase E2 component (dihydrolipoamide succinyltransferase): BTR34_10830, BTR34_03110.
Enzyme N6-(dihydrolipoyl)lysine => Enzyme N6-(lipoyl)lysine. Enzyme N6-(dihydrolipoyl)lysine + NAD+ <=> Enzyme N6-(lipoyl)lysine + NADH + H+ (R07618, EC 1.8.1.4). Catalysed by dihydrolipoyl dehydrogenase: BTR34_02760, BTR34_15595.
D-Lysine <=> 6-Amino-2-oxohexanoate. D-Lysine + 2-Oxo acid <=> 6-Amino-2-oxohexanoate + D-Amino acid (R02851, EC 2.6.1.21). Catalysed by D-alanine transaminase: BTR34_17425.

Name of this pathway: Lysine degradation - Maribacter hydrothermalis
KEGG pathway mart00310
Class: Metabolism > Amino acid metabolism
